Protein biosynthesis > ribosome biogenesis > large ribosomal subunit (LSU) > LSU proteome > component RPL37a
Sequoiadendron giganteum, MapMan bin assignment (PLAZA 5.0)

Identifier: 17.1.2.1.40
Parent bin: Protein biosynthesis > ribosome biogenesis > large ribosomal subunit (LSU) > LSU proteome

Genes assigned to this bin (1):
- SEGI_22881
